One subsystem of EMBL GEMs Nonomuraea maritima CGMCC 4 5681, a genome-scale metabolic model of Nonomuraea maritima CGMCC 4 5681: 7 reactions and 1 gene.
The model file names no subsystems; reactions are grouped by the subsystem or pathway that their identifiers have in BiGG, VMH, KEGG or MetaCyc, so a group may be only a fragment of its pathway.

- O2 + Ethanesulfonate + Flavin mononucleotide reduced → Acetaldehyde + FMN + H+ + H2O + Sulfite in the cytosol. FMN dependent monooxygenase  ethanesulfonate, encoded by WP_090765426.1.
- Methanesulfonate + O2 + Flavin mononucleotide reduced → Formaldehyde + FMN + H+ + H2O + Sulfite in the cytosol. FmnRD dependent monooxygenase  methanesulfonate, encoded by WP_090765426.1.
- O2 + Butanesulfonate + Flavin mononucleotide reduced → Butanal + FMN + H+ + H2O + Sulfite in the cytosol. FMN dependent monooxygenase  butanesulfonate, encoded by WP_090765426.1.
- O2 + Flavin mononucleotide reduced + Hexanesulfonate → FMN + H+ + H2O + Sulfite + Hexanal in the cytosol. FMN dependent monooxygenase  hexanesulfonate, encoded by WP_090765426.1.
- O2 + Taurine + Flavin mononucleotide reduced → FMN + H+ + H2O + Sulfite + Aminoacetaldehyde in the cytosol. FMN dependent monooxygenase  taurine, encoded by WP_090765426.1.
- O2 + Flavin mononucleotide reduced + Sulfoacetate → FMN + Glyoxylate + H+ + H2O + Sulfite in the cytosol. FMN dependent monooxygenase  sulfoacetate, encoded by WP_090765426.1.
- O2 + Flavin mononucleotide reduced + Isethionate → FMN + Glycolaldehyde + H+ + H2O + Sulfite in the cytosol. FMN dependent monooxygenase  isethionate, encoded by WP_090765426.1.

Subsystem: Phosphate and sulfur